Organism: Arabidopsis thaliana
Source: MapMan bin assignment (PLAZA 5.0)

Genes assigned to this bin (5):
FAD8, FAD2, FAD6, FAD3, FAD7

MapMan bin: Lipid metabolism > fatty acid biosynthesis > fatty acid desaturation > delta-12/delta-15 fatty acid desaturase (FAD2/3/6-8)
Identifier: 5.1.7.3
Parent bin: Lipid metabolism > fatty acid biosynthesis > fatty acid desaturation
